Urea cycle in Heyndrickxia sporothermodurans

Class: Nitrogen metabolism. Proteins placed by automatic annotation (unreviewed entries).

Sub-pathway: L-ornithine and urea from L-arginine
Step 1 of 1: arginase (EC 3.5.3.1). Genes: B4102_4016 (A0A150KLJ9)
  L-arginine + H2O = urea + L-ornithine [RHEA:20569]
